2763671.3 (emmamglass/ProbioticsAndWomensHealth): Terpenoid backbone biosynthesis
Organism: Jingyaoa shaoxingensis
12 reactions and 14 genes.
The model file names no subsystems; reactions are grouped by the subsystem or pathway that their identifiers have in BiGG, VMH, KEGG or MetaCyc, so a group may be only a fragment of its pathway.
Gene identifiers with a prefix, such as rob:CK5_30100, appear to be sequence matches in KEGG and can belong to other species.

1. 1-Deoxy-D-xylulose-5-phosphate isomeroreductase (rxn19646_c), EC 1.1.1.267
   2-C-methyl-D-erythritol4-phosphate + NADP <=> 1-deoxy-D-xylulose5-phosphate + NADPH + H+  (cytosol)
   Genes: rob:CK5_30100

2. (E)-4-hydroxy-3-methylbut-2-en-1-yl-diphosphate:oxidized ferredoxin (rxn32619_c), EC 1.17.7.1
   2-C-methyl-D-erythritol2-4-cyclodiphosphate + 2 H+ + 2 Reducedferredoxin <=> H2O + 1-Hydroxy-2-methyl-2-butenyl 4-diphosphate + 2 Oxidizedferredoxin  (cytosol)
   Genes: bhan:CGC63_12540

3. (E)-4-hydroxy-3-methylbut-2-en-1-yl diphosphate reductase (rxn26481_c), EC 1.17.1.2
   1-Hydroxy-2-methyl-2-butenyl 4-diphosphate + NADH + H+ => H2O + NAD + DMAPP  (cytosol)
   Genes: piv:NCTC13079_00754 or csh:Closa_0959 or mtho:MOTHE_c13140

4. (2E,6E)-farnesyl diphosphate synthetase (rxn38135_c), EC 2.5.1.1
   DMAPP + Isopentenyldiphosphate => PPi + H+ + Geranyldiphosphate  (cytosol)
   Genes: rho:RHOM_08835

5. (2E,6E)-farnesyl diphosphate synthase (rxn38104_c), EC 2.5.1.10
   Isopentenyldiphosphate + Geranyldiphosphate => Farnesyldiphosphate + PPi + H+  (cytosol)
   Genes: rho:RHOM_08835

6. Trans,Trans-Farnesyl-Diphosphate:Isopentenyl-Diphosphate Farnesyltranstransferase (rxn38099_c), EC 2.5.1.29
   Isopentenyldiphosphate + Farnesyldiphosphate => Geranylgeranyl diphosphate + PPi + H+  (cytosol)
   Genes: rho:RHOM_08835

7. Heppp Synthase (rxn29019_c), EC 2.5.1.30
   4 Isopentenyldiphosphate + Farnesyldiphosphate => all-trans-Heptaprenyl diphosphate + 4 PPi + 4 H+  (cytosol)
   Genes: sth:STH903 or anr:Ana3638_03935 or cni:Calni_0557

8. Isopentenylpyrophosphate Isomerase (rxn19936_c), EC 5.3.3.2
   Isopentenyldiphosphate <=> DMAPP  (cytosol)
   Genes: wfu:AXE80_09980 or lgc:A9176_01770

9. (E)-4-hydroxy-3-methylbut-2-en-1-yl diphosphate reductase (rxn19956_c), EC 1.17.1.2
   NADPH + H+ + 1-Hydroxy-2-methyl-2-butenyl 4-diphosphate => H2O + NADP + Isopentenyldiphosphate  (cytosol)
   Genes: piv:NCTC13079_00754 or csh:Closa_0959 or mtho:MOTHE_c13140

10. Di-Trans,Poly-Cis-Decaprenyl-Diphosphate:Isopentenyl-Diphosphate (rxn32376_c), EC 2.5.1.31
   trans,trans,cis-Geranylgeranyl diphosphate + 7 Isopentenyldiphosphate => 7 PPi + 7 H+ + Bactoprenyl diphosphate  (cytosol)
   Genes: csci:HDCHBGLK_02750

11. Cdp-Me Kinase (rxn27525_c), EC 2.7.1.148
   4--cytidine5-diphospho-2-C-methyl-D-erythritol + ATP <=> 2-phospho-4--cytidine5-diphospho-2-C-methyl-D-erythritol + ADP + H+  (cytosol)
   Genes: ere:EUBREC_0999

12. 2-C-methyl-D-erythritol 2,4-cyclodiphosphate synthase (rxn28646_c), EC 4.6.1.12
   CMP + 2-C-methyl-D-erythritol2-4-cyclodiphosphate => 2-phospho-4--cytidine5-diphospho-2-C-methyl-D-erythritol  (cytosol)
   Genes: rgn:RGna_01095

Genes: rho:RHOM_08835, sth:STH903, anr:Ana3638_03935, cni:Calni_0557, rob:CK5_30100, piv:NCTC13079_00754, csh:Closa_0959, mtho:MOTHE_c13140, wfu:AXE80_09980, lgc:A9176_01770, bhan:CGC63_12540, csci:HDCHBGLK_02750, ere:EUBREC_0999, rgn:RGna_01095